Organism: Ostreococcus lucimarinus

Inferred computationally, by protein orthology, from the curated rice pathway; names of forms and residue numbers follow that pathway's proteins.

Steps:

Step 1: pyrroline-5-carboxylate reductase
1PYR-5COOH + NAD(P)H + H+ -> L-Pro + NAD(P)+
Location: cytosol
Enzyme or catalyst: OSTLU_13156, pyrroline-5-carboxylate reductase activity (EC 1.5.1.2)
Where:
  1PYR-5COOH = (S)-1-pyrroline-5-carboxylate
  NAD(P)H = any of NADH, NADPH
  L-Pro = L-proline zwitterion
  NAD(P)+ = any of NAD+, NADP+

Participating genes (1): OSTLU_13156

Pathway: Proline biosynthesis V (from arginine)
Plant Reactome R-OLU-1119318; GO: L-proline biosynthetic process (GO:0055129)

Parent pathway: Amino acid biosynthesis